Organism: Chenopodium quinoa
Source: MapMan bin assignment (MapMan store resource 546)

Genes assigned to this bin (2):
- aur62002254-ra
- aur62015466-ra

MapMan bin: Protein homeostasis > autophagy > nucleation complexes > auxiliary ATG6-stability component TRAF1
Identifier: 19.3.2.3
Parent bin: Protein homeostasis > autophagy > nucleation complexes
